Methylglyoxal degradation in Xanthomonas hyacinthi

Class: Secondary metabolite metabolism. Proteins placed by automatic annotation (unreviewed entries).

Sub-pathway: (R)-lactate from methylglyoxal
Step 2 of 2: hydroxyacylglutathione hydrolase (EC 3.1.2.6). Genes: gloB (XhyaCFBP1156_15305, A0A2S7ET97)
  an S-(2-hydroxyacyl)glutathione + H2O = a 2-hydroxy carboxylate + glutathione + H(+) [RHEA:21864]
